Organism: Marinobacter zhejiangensis. Proteins placed by automatic annotation (unreviewed entries).

Sub-pathway: ADP-L-glycero-beta-D-manno-heptose from D-glycero-beta-D-manno-heptose 7-phosphate
Step 3 of 4: D-glycero-beta-D-manno-heptose 1-phosphate adenylyltransferase (EC 2.7.7.70); D-glycero-beta-D-manno-heptose-7-phosphate kinase (EC 2.7.1.167). Genes: hldE (SAMN04487963_3143, A0A1I4SCG4)
  D-glycero-beta-D-manno-heptose 1-phosphate + ATP + H(+) = ADP-D-glycero-beta-D-manno-heptose + diphosphate [RHEA:27465]
  D-glycero-beta-D-manno-heptose 7-phosphate + ATP = D-glycero-beta-D-manno-heptose 1,7-bisphosphate + ADP + H(+) [RHEA:27473]
Step 4 of 4: ADP-glyceromanno-heptose 6-epimerase (EC 5.1.3.20). Genes: hldD (SAMN04487963_3141, A0A1I4SCD1)
  ADP-D-glycero-beta-D-manno-heptose = ADP-L-glycero-beta-D-manno-heptose [RHEA:17577]

Pathway: ADP-L-glycero-beta-D-manno-heptose biosynthesis (nucleotide-sugar biosynthesis) in Marinobacter zhejiangensis.
